Organism: Panicum hallii
Source: MapMan bin assignment (PLAZA 5.0)

Genes assigned to this bin (2):
- Pahal.6G111100
- Pahal.6G216300

MapMan bin: Protein homeostasis > protein quality control > ER Quality Control (ERQC) machinery > BiP chaperone system > ERdj3B-BiP-SDF2 chaperone complex > component SDF2
Identifier: 19.1.1.2.1.3
Parent bin: Protein homeostasis > protein quality control > ER Quality Control (ERQC) machinery > BiP chaperone system > ERdj3B-BiP-SDF2 chaperone complex
